Pathway: Mismatch repair - Selaginella moellendorffii
KEGG pathway smo03430
Organism: Selaginella moellendorffii (Eukaryotes > Plants > other Vascular plants > Ferns)
Derived from the reference map by orthology, which does not show that the pathway is active here.
Class: Genetic Information Processing > Replication and repair

Genes
- SELMODRAFT_141299: hypothetical protein [K07456]
- SELMODRAFT_236869: hypothetical protein [K07456]
- SELMODRAFT_115961: hypothetical protein [K03111]
- SELMODRAFT_411277: hypothetical protein [K03111]
- SELMODRAFT_440287: hypothetical protein [K03111]
- SELMODRAFT_448693: hypothetical protein [K03111]
- SELMODRAFT_121896: hypothetical protein [K10858]
- SELMODRAFT_171139: hypothetical protein [K10858]
- SELMODRAFT_408722: hypothetical protein [K08734]
- SELMODRAFT_421150: hypothetical protein [K08734]
- SELMODRAFT_114224: hypothetical protein [K08737]
- SELMODRAFT_125776: hypothetical protein [K08737]
- SELMODRAFT_129323: hypothetical protein [K08737]
- SELMODRAFT_410679: hypothetical protein [K08737]
- SELMODRAFT_268576: hypothetical protein [K08735]
- SELMODRAFT_407609: hypothetical protein [K08735]
- SELMODRAFT_85179: hypothetical protein [K08735]
- SELMODRAFT_114371: hypothetical protein [K08736]
- SELMODRAFT_136810: hypothetical protein [K08736]
- SELMODRAFT_20623: hypothetical protein [K08736]
- SELMODRAFT_30474: hypothetical protein [K08736]
- SELMODRAFT_420792: hypothetical protein [K08736]
- SELMODRAFT_420794: hypothetical protein [K08736]
- SELMODRAFT_420798: hypothetical protein [K08736]
- SELMODRAFT_101808: hypothetical protein [K10754]
